Organism: Arachis ipaensis

Inferred computationally, by protein orthology, from the curated rice pathway; names of forms and residue numbers follow that pathway's proteins.

Steps, following the curated links (steps without a link are placed after those that make their inputs):

Step 1: glutamate 5-kinase
Inputs: L-Glu + ATP
Outputs: L-glutamate-5-phosphate + ADP
Takes place in: cytosol
Catalysed by: Homologues of Glutamate 5-kinase/Glutamate-5-semialdehyde dehydrogenase (LOC_OS05G38150), glutamate 5-kinase activity (EC 2.7.2.11)
Where:
  L-Glu = L-glutamate(1-)
  L-glutamate-5-phosphate = L-gamma-glutamyl phosphate
  Homologues of Glutamate 5-kinase/Glutamate-5-semialdehyde dehydrogenase (LOC_OS05G38150) = any of Araip.89D00, Araip.AZ4G5, Araip.SH7ZE
Follows, from another pathway: Glutaminase
Followed by: step 2

Step 2: glutamate-5-semialdehyde dehydrogenase
Inputs: L-glutamate-5-phosphate + NADPH + H+
Outputs: L-Glu5S + Pi + NADP+
Takes place in: cytosol
Catalysed by: Homologues of Glutamate 5-kinase/Glutamate-5-semialdehyde dehydrogenase (LOC_OS05G38150), glutamate-5-semialdehyde dehydrogenase (NADP+) activity (EC 1.2.1.41)
Where:
  L-Glu5S = L-glutamic 5-semialdehyde zwitterion
Leads on, in another pathway, to: ornithine aminotransferase; ornithine aminotransferase (L-glutamate-5-semialdehyde to L-ornithine)

Step 3: pyrroline-5-carboxylate reductase
Inputs: 1PYR-5COOH + NAD(P)H + H+
Outputs: L-Pro + NAD(P)+
Takes place in: cytosol
Catalysed by: Araip.68NP6, pyrroline-5-carboxylate reductase activity (EC 1.5.1.2)
Where:
  1PYR-5COOH = (S)-1-pyrroline-5-carboxylate
  NAD(P)H = any of NADH, NADPH
  L-Pro = L-proline zwitterion
  NAD(P)+ = any of NAD+, NADP+

Members (4): Araip.68NP6, Araip.89D00, Araip.AZ4G5, Araip.SH7ZE

Name of the pathway: Proline biosynthesis I
Plant Reactome R-AIP-1119631; GO: L-proline biosynthetic process (GO:0055129)

Parent pathway: Amino acid biosynthesis